DNA replication in Cryobacterium tagatosivorans

Class: Genetic information processing. Proteins placed by automatic annotation (unreviewed entries).

Member: ribonucleoside-diphosphate reductase (EC 1.17.4.1). Genes: nrdF (E3O23_15495, A0A4R8UBN3), nrdE (E3O23_15490, A0A4R8UCN2)
  a 2'-deoxyribonucleoside 5'-diphosphate + [thioredoxin]-disulfide + H2O = a ribonucleoside 5'-diphosphate + [thioredoxin]-dithiol [RHEA:23252]
